Protein modification > phosphorylation > TKL protein kinase superfamily > RLCK-VIII receptor-like protein kinase families
Salvia bowleyana, MapMan bin assignment (PLAZA 5.0)

Identifier: 18.4.1.38
Parent bin: Protein modification > phosphorylation > TKL protein kinase superfamily
Child terms with annotated genes: Protein modification > phosphorylation > TKL protein kinase superfamily > RLCK-VIII receptor-like protein kinase families > receptor-like protein kinase (RLCK-VIII) (4); Protein modification > phosphorylation > TKL protein kinase superfamily > RLCK-VIII receptor-like protein kinase families > receptor-like protein kinase (RLCK-VIII-sis) (1)

Protein modification > phosphorylation > TKL protein kinase superfamily > RLCK-VIII receptor-like protein kinase families > receptor-like protein kinase (RLCK-VIII) (4):
SalBow6G0843, SalBow6G7228, SalBow6G2187, SalBow1G2529

Protein modification > phosphorylation > TKL protein kinase superfamily > RLCK-VIII receptor-like protein kinase families > receptor-like protein kinase (RLCK-VIII-sis) (1):
SalBow3G3888
